EMBL GEMs Methylotenera versatilis 301: Arginine and proline metabolism
Organism: Methylotenera versatilis 301
28 reactions and 26 genes.
The model file names no subsystems; reactions are grouped by the subsystem or pathway that their identifiers have in BiGG, VMH, KEGG or MetaCyc, so a group may be only a fragment of its pathway.

1. Adenosylmethionine decarboxylase (ADMDC), EC 4.1.1.50
   S-Adenosyl-L-methionine + H+ => S-Adenosylmethioninamine + CO2  (cytosol)

2. Spermidine synthase (SPMS), EC 2.5.1.16
   S-Adenosylmethioninamine + Putrescine => 5-Methylthioadenosine + H+ + Spermidine  (cytosol)
   Genes: WP_013148336.1

3. 5  methylthioadenosine phosphorylase (MTAP), EC 2.4.2.28
   5-Methylthioadenosine + Phosphate => Adenine + 5-Methylthio-5-deoxy-D-ribose 1-phosphate  (cytosol)
   Genes: WP_013148082.1

4. 5-methylthioribose-1-phosphate isomerase (MTRI), EC 5.3.1.23
   5-Methylthio-5-deoxy-D-ribose 1-phosphate <=> 5-Methylthio-5-deoxy-D-ribulose 1-phosphate  (cytosol)
   Genes: WP_013147781.1

5. 5-Methylthio-5-deoxy-D-ribulose 1-phosphate dehydratase (MDRPD), EC 4.2.1.109
   5-Methylthio-5-deoxy-D-ribulose 1-phosphate => H2O + 2,3-diketo-5-methylthio-1-phosphopentane  (cytosol)

6. 2 3 diketo 5 methylthio 1 phosphopentane degradation reaction (DKMPPD2)
   3 H2O + 2,3-diketo-5-methylthio-1-phosphopentane => Formate + 6 H+ + Phosphate + 2-keto-4-methylthiobutyrate  (cytosol)

7. 2-keto-4-methylthiobutyrate transamination (UNK3), EC 2.6.1.5, 2.6.1.57
   L-Glutamate + 2-keto-4-methylthiobutyrate => 2-Oxoglutarate + L-Methionine  (cytosol)
   Genes: WP_013148584.1

8. 4-aminobutyrate transaminase (ABTA), EC 2.6.1.19
   4-Aminobutanoate + 2-Oxoglutarate => L-Glutamate + Succinic semialdehyde  (cytosol)
   Genes: WP_013147747.1 or WP_013147771.1 or WP_013148474.1

9. N-acetylglutamate synthase (ACGS), EC 2.3.1.1
   Acetyl-CoA + L-Glutamate => N-Acetyl-L-glutamate + CoA + H+  (cytosol)
   Genes: WP_013147220.1 or WP_013149077.1

10. Acetylglutamate kinase (ACGK), EC 2.7.2.8
   N-Acetyl-L-glutamate + ATP => N-Acetyl-L-glutamyl 5-phosphate + ADP  (cytosol)
   Genes: WP_013149078.1

11. N-acetyl-g-glutamyl-phosphate reductase (AGPR), EC 1.2.1.38
   N-Acetyl-L-glutamate 5-semialdehyde + NADP+ + Phosphate <=> N-Acetyl-L-glutamyl 5-phosphate + H+ + NADPH  (cytosol)
   Genes: WP_013146799.1

12. Acetylornithine transaminase (ACOTA), EC 2.6.1.11
   N2-Acetyl-L-ornithine + 2-Oxoglutarate <=> N-Acetyl-L-glutamate 5-semialdehyde + L-Glutamate  (cytosol)
   Genes: WP_041359357.1

13. N-acetylornithine deacetylase (NACODA)
   N-Acetyl-L-glutamate 5-semialdehyde + H2O => Acetate + L-Glutamate 5-semialdehyde  (cytosol)

14. L-glutamate 5-semialdehyde dehydratase (spontaneous) (G5SADs)
   L-Glutamate 5-semialdehyde => 1-Pyrroline-5-carboxylate + H+ + H2O  (cytosol)
   Genes: none (spontaneous)

15. Pyrroline-5-carboxylate reductase (P5CR), EC 1.5.1.2
   1-Pyrroline-5-carboxylate + 2 H+ + NADPH => NADP+ + L-Proline  (cytosol)
   Genes: WP_013147344.1

16. Glutamate 5-kinase (GLU5K), EC 2.7.2.11
   ATP + L-Glutamate => ADP + L-Glutamate 5-phosphate  (cytosol)
   Genes: WP_013147233.1

17. Glutamate-5-semialdehyde dehydrogenase (G5SD), EC 1.2.1.41
   L-Glutamate 5-phosphate + H+ + NADPH => L-Glutamate 5-semialdehyde + NADP+ + Phosphate  (cytosol)
   Genes: WP_013147286.1

18. Succinate-semialdehyde dehydrogenase (NAD) (SSALx), EC 1.2.1.24
   H2O + NAD+ + Succinic semialdehyde => 2 H+ + NADH + Succinate  (cytosol)
   Genes: WP_013147769.1

19. Succinate-semialdehyde dehydrogenase (NADP) (SSALy), EC 1.2.1.79
   H2O + NADP+ + Succinic semialdehyde => 2 H+ + NADPH + Succinate  (cytosol)
   Genes: WP_013147769.1

20. Putrescine Transaminase (PTRCTA), EC 2.6.1.82
   2-Oxoglutarate + Putrescine => 4-Aminobutanal + L-Glutamate  (cytosol)

21. Aminobutyraldehyde dehydrogenase (ABUTD), EC 1.2.1.3
   4-Aminobutanal + H2O + NAD+ => 4-Aminobutanoate + 2 H+ + NADH  (cytosol)
   Genes: WP_013147734.1

22. Aminopeptidase (pro-gly) (AMPTASEPG)
   H2O + L-Prolinylglycine => Glycine + L-Proline  (cytosol)
   Genes: WP_041359623.1 or WP_041359660.1

23. Carbamoyl-phosphate synthase (glutamine-hydrolysing) (CBPS), EC 6.3.5.5
   2 ATP + L-Glutamine + H2O + Bicarbonate => 2 ADP + Carbamoyl phosphate + L-Glutamate + 2 H+ + Phosphate  (cytosol)
   Genes: WP_013148682.1 or WP_013148684.1 or (WP_013148682.1 and WP_013148684.1)

24. Ornithine carbamoyltransferase (OCBT), EC 2.1.3.3
   Carbamoyl phosphate + Ornithine <=> L-Citrulline + H+ + Phosphate  (cytosol)
   Genes: WP_013147593.1

25. Argininosuccinate synthase (ARGSS), EC 6.3.4.5
   L-Aspartate + ATP + L-Citrulline => AMP + N(omega)-(L-Arginino)succinate + H+ + Diphosphate  (cytosol)
   Genes: WP_013147595.1

26. Argininosuccinate lyase (ARGSL), EC 4.3.2.1
   N(omega)-(L-Arginino)succinate <=> L-Arginine + Fumarate  (cytosol)
   Genes: WP_013146781.1

27. Arginine decarboxylase (ARGDC), EC 4.1.1.19
   L-Arginine + H+ => Agmatine + CO2  (cytosol)
   Genes: WP_013147809.1

28. Agmatinase (AGMT), EC 3.5.3.11
   Agmatine + H2O => Putrescine + Urea  (cytosol)
   Genes: WP_013147748.1